L-methionine biosynthesis via salvage pathway in Hyphomicrobium denitrificans ATCC 51888

Class: Amino-acid biosynthesis. Proteins placed by automatic annotation (unreviewed entries).

Sub-pathway: S-methyl-5-thio-alpha-D-ribose 1-phosphate from S-methyl-5'-thioadenosine (phosphorylase route)
Step 1 of 1: S-methyl-5'-thioadenosine phosphorylase (EC 2.4.2.28). Genes: mtnP (Hden_2525, D8JSM7)
  S-methyl-5'-thioadenosine + phosphate = 5-(methylsulfanyl)-alpha-D-ribose 1-phosphate + adenine [RHEA:11852]

Sub-pathway: L-methionine from S-methyl-5-thio-alpha-D-ribose 1-phosphate
Step 1 of 6: S-methyl-5-thioribose-1-phosphate isomerase (EC 5.3.1.23). Genes: mtnA (Hden_2520, D8JSM2)
  5-(methylsulfanyl)-alpha-D-ribose 1-phosphate = 5-(methylsulfanyl)-D-ribulose 1-phosphate [RHEA:19989]
  5-deoxy-alpha-D-ribose 1-phosphate = 5-deoxy-D-ribulose 1-phosphate [RHEA:61296]
